Organism: Microbulbifer aggregans. Proteins placed by automatic annotation (unreviewed entries).

Sub-pathway: UDP-N-acetyl-alpha-D-glucosamine from N-acetyl-alpha-D-glucosamine 1-phosphate
Step 1 of 1: UDP-N-acetylglucosamine diphosphorylase (EC 2.7.7.23); glucosamine-1-phosphate N-acetyltransferase (EC 2.3.1.157). Genes: glmU (AUP74_00881, A0A1C9W5B9)
  N-acetyl-alpha-D-glucosamine 1-phosphate + UTP + H(+) = UDP-N-acetyl-alpha-D-glucosamine + diphosphate [RHEA:13509]
  alpha-D-glucosamine 1-phosphate + acetyl-CoA = N-acetyl-alpha-D-glucosamine 1-phosphate + CoA + H(+) [RHEA:13725]

Pathway: UDP-N-acetyl-alpha-D-glucosamine biosynthesis (nucleotide-sugar biosynthesis) in Microbulbifer aggregans.
